Chorismate biosynthesis in Homoserinimonas hongtaonis

Class: Metabolic intermediate biosynthesis. Proteins placed by automatic annotation (unreviewed entries).

Sub-pathway: chorismate from D-erythrose 4-phosphate and phosphoenolpyruvate
Step 1 of 7: 3-deoxy-7-phosphoheptulonate synthase (EC 2.5.1.54). Genes: DF220_00890 (A0A2U1SY50)
  D-erythrose 4-phosphate + phosphoenolpyruvate + H2O = 7-phospho-2-dehydro-3-deoxy-D-arabino-heptonate + phosphate [RHEA:14717]
Step 2 of 7: 3-dehydroquinate synthase (EC 4.2.3.4). Genes: aroB (DF220_01950, A0A2U1SYN0)
  7-phospho-2-dehydro-3-deoxy-D-arabino-heptonate = 3-dehydroquinate + phosphate [RHEA:21968]
Step 3 of 7: 3-dehydroquinate dehydratase (EC 4.2.1.10). Genes: aroQ (DF220_00280, A0A2U1SY34), aroQ (DF220_08725, A0A2U1T2B3)
  3-dehydroquinate = 3-dehydroshikimate + H2O [RHEA:21096]
Step 4 of 7: shikimate dehydrogenase (NADP(+)) (EC 1.1.1.25); quinate/shikimate dehydrogenase [NAD(P)(+)] (EC 1.1.1.282); quinate/shikimate dehydrogenase (NAD(+)) (EC 1.1.1.24). Genes: aroE (DF220_00550, A0A2U1T388)
  shikimate + NADP(+) = 3-dehydroshikimate + NADPH + H(+) [RHEA:17737]
  L-quinate + NAD(+) = 3-dehydroquinate + NADH + H(+) [RHEA:22364]
  shikimate + NAD(+) = 3-dehydroshikimate + NADH + H(+) [RHEA:17741]
Step 5 of 7: shikimate kinase (EC 2.7.1.71). Genes: aroK (DF220_01955, A0A2U1SYQ6)
  shikimate + ATP = 3-phosphoshikimate + ADP + H(+) [RHEA:13121]
Step 6 of 7: 3-phosphoshikimate 1-carboxyvinyltransferase (EC 2.5.1.19). Genes: aroA (DF220_12445, A0A2U1SX47)
  3-phosphoshikimate + phosphoenolpyruvate = 5-O-(1-carboxyvinyl)-3-phosphoshikimate + phosphate [RHEA:21256]
Step 7 of 7: chorismate synthase (EC 4.2.3.5). Genes: aroC (DF220_01960, A0A2U1SYN4)
  5-O-(1-carboxyvinyl)-3-phosphoshikimate = chorismate + phosphate [RHEA:21020]
